Sphingolipid metabolism - Diabrotica virgifera virgifera (western corn rootworm)
KEGG pathway dvv00600
Organism: Diabrotica virgifera virgifera (western corn rootworm) (Eukaryotes > Animals > Insects > Coleoptera)
Projected from a reference pathway through KEGG orthologs, so not all of it need apply to this organism.
Class: Metabolism > Lipid metabolism

[Sphingosine biosynthesis (module M00099, complete in this genome)]
1. Palmitoyl-CoA => 3-Dehydrosphinganine. Palmitoyl-CoA + L-Serine <=> 3-Dehydrosphinganine + CoA + CO2 (R01281, EC 2.3.1.50). Catalysed by serine palmitoyltransferase: 114336013, 114336423, Spt-I (126879486), 126884443.
2. 3-Dehydrosphinganine => Sphinganine. Sphinganine + NADP+ <=> 3-Dehydrosphinganine + NADPH + H+ (R02978, EC 1.1.1.102). Catalysed by 3-dehydrosphinganine reductase: 126893451.
3. Sphinganine => Dihydroceramide. Acyl-CoA + Sphinganine <=> CoA + Dihydroceramide (R06517, EC 2.3.1.291). Catalysed by sphingoid base N-palmitoyltransferase: 114331757, 114332390, 114334108.
4. Dihydroceramide => N-Acylsphingosine. Dihydroceramide + 2 Ferrocytochrome b5 + Oxygen + 2 H+ <=> N-Acylsphingosine + 2 Ferricytochrome b5 + 2 H2O (R06519, EC 1.14.19.17). Catalysed by sphingolipid 4-desaturase/C4-monooxygenase: ifc (126880537).
5. N-Acylsphingosine => Sphingosine. N-Acylsphingosine + H2O <=> Fatty acid + Sphingosine (R01494, EC 3.5.1.23). Catalysed by neutral ceramidase: 114324889, 114342269.

[Sphingosine degradation (module M00100, complete in this genome)]
1. Sphingosine => Sphingosine 1-phosphate. Sphingosine + ATP <=> Sphingosine 1-phosphate + ADP (R01926, EC 2.7.1.91). Catalysed by sphingosine kinase: Sk2 (114327964).
2. Sphingosine 1-phosphate => Ethanolamine phosphate. Sphingosine 1-phosphate <=> Ethanolamine phosphate + Hexadecenal (R06516, EC 4.1.2.27). Catalysed by sphinganine-1-phosphate aldolase: 114326914.

[Further reactions]
* N-Acylsphingosine => Glucosylceramide. UDP-glucose + N-Acylsphingosine <=> UDP + Glucosylceramide (R01497, EC 2.4.1.80). Catalysed by ceramide glucosyltransferase: 114333918.
* Dihydroceramide => Sphinganine. Dihydroceramide + H2O <=> Fatty acid + Sphinganine (R06518, EC 3.5.1.23). Catalysed by neutral ceramidase: 114324889, 114342269.
* Sphinganine => Sphinganine 1-phosphate. ATP + Sphinganine <=> ADP + Sphinganine 1-phosphate (R02976, EC 2.7.1.91). Catalysed by sphingosine kinase: Sk2.
* Sphinganine 1-phosphate => Ethanolamine phosphate. Sphinganine 1-phosphate <=> Ethanolamine phosphate + Hexadecanal (R02464, EC 4.1.2.27). Catalysed by sphinganine-1-phosphate aldolase: 114326914.
* Sphinganine 1-phosphate => Sphinganine. Sphinganine 1-phosphate + H2O <=> Sphinganine + Orthophosphate (R06520, EC 3.1.3.4). Catalysed by phospholipid phosphatase: 114325453, 114332038, 114345661; sphingosine-1-phosphate phosphatase 1: 126891645.
* Phytoceramide => Phytosphingosine. Phytoceramide + H2O <=> Fatty acid + Phytosphingosine (R06528, EC 3.5.1.23). Catalysed by neutral ceramidase: 114324889, 114342269.
* N-Acylsphingosine => Ceramide 1-phosphate. ATP + N-Acylsphingosine <=> ADP + Ceramide 1-phosphate (R01495, EC 2.7.1.138). Catalysed by ceramide kinase: 126893182.
* Ceramide 1-phosphate => N-Acylsphingosine. Ceramide 1-phosphate + H2O <=> N-Acylsphingosine + Orthophosphate (R06522, EC 3.1.3.4). Catalysed by phospholipid phosphatase: 114325453, 114332038, 114345661; sphingosine-1-phosphate phosphatase 1: 126891645.
* N-Acylsphingosine => Ceramide phosphoethanolamine. CDP-ethanolamine + N-Acylsphingosine <=> CMP + Ceramide phosphoethanolamine (R01503, EC 2.7.8.48). Catalysed by ceramide phosphoethanolamine synthase: Cpes (126891936).
* Sphingomyelin => N-Acylsphingosine. Sphingomyelin + H2O <=> N-Acylsphingosine + Choline phosphate (R02541, EC 3.1.4.12). Catalysed by sphingomyelin phosphodiesterase: 114327546, 114334529, 114337213, 114337214, 114343276, 126890887; sphingomyelin phosphodiesterase 2: 114334839; sphingomyelin phosphodiesterase 4: 126886696.
* N-Acylsphingosine <=> Sphingomyelin. N-Acylsphingosine + Phosphatidylcholine <=> Sphingomyelin + 1,2-Diacyl-sn-glycerol (R08969, EC 2.7.8.27). Catalysed by sphingomyelin synthase / ceramide phosphoethanolamine synthase / phosphatidylethanolamine phospholipase C: 126879065.
* N-Acylsphingosine => Ceramide phosphoethanolamine. Phosphatidylethanolamine + N-Acylsphingosine <=> Ceramide phosphoethanolamine + 1,2-Diacyl-sn-glycerol (R13541, EC 2.7.8.48). Catalysed by sphingomyelin synthase / ceramide phosphoethanolamine synthase / phosphatidylethanolamine phospholipase C: 126879065; ceramide phosphoethanolamine synthase / phosphatidylethanolamine phospholipase C: 126887184.
* Sphingosine => N-Acylsphingosine. Acyl-CoA + Sphingosine <=> CoA + N-Acylsphingosine (R01496, EC 2.3.1.291). Catalysed by sphingoid base N-palmitoyltransferase: 114331757, 114332390, 114334108.
* Glucosylceramide => N-Acylsphingosine. Glucosylceramide + H2O <=> D-Glucose + N-Acylsphingosine (R01498, EC 3.2.1.45). Catalysed by glucosylceramidase: 114326283, 114331529, 114333882, 114333883, 114347524, 126886789, 126886790, 126886791, 126886792; non-lysosomal glucosylceramidase: 126879449.
* Gangliotriaosylceramide-II3 sulfate => Lactosylceramide sulfate. Gangliotriaosylceramide-II3 sulfate + H2O <=> Lactosylceramide sulfate + N-Acetyl-D-galactosamine (R12963, EC 3.2.1.52). Catalysed by hexosaminidase: 114329869, 114329988, Hexo1 (126888032), Hexo2 (126890654).
* Sphingosine 1-phosphate => Sphingosine. Sphingosine 1-phosphate + H2O <=> Sphingosine + Orthophosphate (R06521, EC 3.1.3.4). Catalysed by phospholipid phosphatase: 114325453, 114332038, 114345661; sphingosine-1-phosphate phosphatase 1: 126891645.
* Globoside => alpha-D-Galactosyl-(1->4)-beta-D-galactosyl-(1->4)-beta-D-glucosyl-(1<->1)-ceramide. alpha-D-Galactosyl-(1->4)-beta-D-galactosyl-(1->4)-beta-D-glucosyl-(1<->1)-ceramide + N-Acetyl-D-galactosamine <=> Globoside + H2O (R04184, EC 3.2.1.52). Catalysed by hexosaminidase: 114329869, 114329988, Hexo1, Hexo2.
* N-Acetyl-D-galactosaminyl-(N-acetylneuraminyl)-D-galactosyl-D-glucosylceramide => GM3. N-Acetyl-D-galactosaminyl-(N-acetylneuraminyl)-D-galactosyl-D-glucosylceramide + H2O <=> GM3 + N-Acetyl-D-galactosamine (R04586, EC 3.2.1.52). Catalysed by hexosaminidase: 114329869, 114329988, Hexo1, Hexo2.
* GA2 => Lactosylceramide. GA2 + H2O <=> Lactosylceramide + N-Acetyl-D-galactosamine (R03492, EC 3.2.1.52). Catalysed by hexosaminidase: 114329869, 114329988, Hexo1, Hexo2.
* D-Glucosylsphingosine => Sphingosine. D-Glucosylsphingosine + H2O <=> D-Glucose + Sphingosine (R13178, EC 3.2.1.45). Catalysed by glucosylceramidase: 114326283, 114331529, 114333882, 114333883, 114347524, 126886789, 126886790, 126886791, 126886792; non-lysosomal glucosylceramidase: 126879449.

[Other genes on the map]
* Sap-r (114325531): prosaposin [K12382]

[Modules complete in this genome]
* Sphingosine biosynthesis (M00099)
* Sphingosine degradation (M00100)
* Ceramide biosynthesis (M00094)
